A KEGG organism pathway
Organism: Priestia flexa (Prokaryotes > Bacteria > Bacilli > Priestia)
Genes are placed on KEGG's reference pathway by orthology. The organism may not use every step.

[Reaction sequence 1]
1) Cob(II)yrinate a,c diamide => Adenosyl cobyrinate a,c diamide. 2 ATP + 2 Cob(II)yrinate a,c diamide + [Reduced NADPH---hemoprotein reductase] <=> 2 Triphosphate + 2 Adenosyl cobyrinate a,c diamide + [Oxidized NADPH---hemoprotein reductase] (R12184, EC 2.5.1.17). Catalysed by cob(I)alamin adenosyltransferase: BC359_13200.
2) Adenosyl cobyrinate a,c diamide => Adenosyl cobyrinate hexaamide. Adenosyl cobyrinate a,c diamide + 4 L-Glutamine + 4 ATP + 4 H2O <=> Adenosyl cobyrinate hexaamide + 4 L-Glutamate + 4 Orthophosphate + 4 ADP (R05225, EC 6.3.5.10). Catalysed by adenosylcobyric acid synthase: BC359_09870.
3) Adenosyl cobyrinate hexaamide => Adenosyl cobinamide. ATP + Adenosyl cobyrinate hexaamide + (R)-1-Aminopropan-2-ol <=> ADP + Orthophosphate + Adenosyl cobinamide (R07302, EC 6.3.1.10). Catalysed by adenosylcobinamide-phosphate synthase: BC359_13230.
4) Adenosyl cobinamide => Adenosyl cobinamide phosphate. Adenosyl cobinamide + ATP <=> Adenosyl cobinamide phosphate + ADP (R05221, EC 2.7.1.156). Catalysed by adenosylcobinamide kinase / adenosylcobinamide-phosphate guanylyltransferase: BC359_13220. Alternatively: Adenosyl cobinamide + GTP <=> Adenosyl cobinamide phosphate + GDP (R06558, EC 2.7.1.156). Catalysed by adenosylcobinamide kinase / adenosylcobinamide-phosphate guanylyltransferase: BC359_13220.
  Alternative to steps 3-4: Adenosyl cobyrinate hexaamide => Adenosyl cobinamide phosphate. Adenosyl cobyrinate hexaamide + D-1-Aminopropan-2-ol O-phosphate + ATP <=> Adenosyl cobinamide phosphate + ADP + Orthophosphate (R06529, EC 6.3.1.10). Catalysed by adenosylcobinamide-phosphate synthase: BC359_13230.
5) Adenosyl cobinamide phosphate => Adenosine-GDP-cobinamide. Adenosyl cobinamide phosphate + GTP <=> Adenosine-GDP-cobinamide + Diphosphate (R05222, EC 2.7.7.62). Catalysed by adenosylcobinamide kinase / adenosylcobinamide-phosphate guanylyltransferase: BC359_13220.
6) New starting compound: Dimethylbenzimidazole => N1-(5-Phospho-alpha-D-ribosyl)-5,6-dimethylbenzimidazole. Nicotinate D-ribonucleotide + Dimethylbenzimidazole <=> Nicotinate + N1-(5-Phospho-alpha-D-ribosyl)-5,6-dimethylbenzimidazole + H+ (R04148, EC 2.4.2.21). Catalysed by nicotinate-nucleotide--dimethylbenzimidazole phosphoribosyltransferase: BC359_09355.
7) N1-(5-Phospho-alpha-D-ribosyl)-5,6-dimethylbenzimidazole => alpha-Ribazole. N1-(5-Phospho-alpha-D-ribosyl)-5,6-dimethylbenzimidazole + H2O <=> alpha-Ribazole + Orthophosphate (R04594, EC 3.1.3.73). Catalysed by alpha-ribazole phosphatase: BC359_13210.
8) Adenosine-GDP-cobinamide + alpha-Ribazole => Cobamide coenzyme. Cobamide coenzyme + GMP <=> Adenosine-GDP-cobinamide + alpha-Ribazole (R05223, EC 2.7.8.26). Catalysed by adenosylcobinamide-GDP ribazoletransferase: BC359_13215.

[Reaction sequence 2]
1) L-Glutamyl-tRNA(Glu) => (S)-4-Amino-5-oxopentanoate. L-Glutamyl-tRNA(Glu) + NADPH + H+ <=> (S)-4-Amino-5-oxopentanoate + tRNA(Glu) + NADP+ (R04109, EC 1.2.1.70). Catalysed by glutamyl-tRNA reductase: BC359_04270.
2) (S)-4-Amino-5-oxopentanoate => 5-Aminolevulinate. 5-Aminolevulinate <=> (S)-4-Amino-5-oxopentanoate (R02272, EC 5.4.3.8). Catalysed by glutamate-1-semialdehyde 2,1-aminomutase: BC359_18360.
3) 5-Aminolevulinate => Porphobilinogen. 2 5-Aminolevulinate <=> Porphobilinogen + 2 H2O (R00036, EC 4.2.1.24). Catalysed by porphobilinogen synthase: BC359_04290.
4) Porphobilinogen => Hydroxymethylbilane. 4 Porphobilinogen + H2O <=> Hydroxymethylbilane + 4 Ammonia (R00084, EC 2.5.1.61). Catalysed by hydroxymethylbilane synthase: BC359_04280.
5) Hydroxymethylbilane => Uroporphyrinogen III. Hydroxymethylbilane <=> Uroporphyrinogen III + H2O (R03165, EC 4.2.1.75). Catalysed by uroporphyrinogen-III synthase: BC359_07390, BC359_11470, BC359_04285.
6) Uroporphyrinogen III => Coproporphyrinogen III. Uroporphyrinogen III <=> Coproporphyrinogen III + 4 CO2 (R03197, EC 4.1.1.37). Catalysed by uroporphyrinogen decarboxylase: BC359_17275.
7) Coproporphyrinogen III => Coproporphyrin III. Coproporphyrinogen III + 3 Oxygen <=> Coproporphyrin III + 3 Hydrogen peroxide (R04178, EC 1.3.3.15). Catalysed by protoporphyrinogen/coproporphyrinogen III oxidase: BC359_17265.
8) Coproporphyrin III => Fe-coproporphyrin III. Fe-coproporphyrin III + 2 H+ <=> Coproporphyrin III + Fe2+ (R11329, EC 4.99.1.9). Catalysed by protoporphyrin/coproporphyrin ferrochelatase: BC359_17270.
9) Fe-coproporphyrin III => Heme. Fe-coproporphyrin III + 2 Hydrogen peroxide <=> Heme + 2 CO2 + 4 H2O (R11522, EC 1.3.98.5). Catalysed by hydrogen peroxide-dependent heme synthase: BC359_01695, BC359_07410.

[Reaction sequence 3]
1) L-Glutamyl-tRNA(Glu) => (S)-4-Amino-5-oxopentanoate. Reaction R04109 (BC359_04270), as in step 1 of reaction sequence 2.
2) (S)-4-Amino-5-oxopentanoate => 5-Aminolevulinate. Reaction R02272 (BC359_18360), as in step 2 of reaction sequence 2.
3) 5-Aminolevulinate => Porphobilinogen. Reaction R00036 (BC359_04290), as in step 3 of reaction sequence 2.
4) Porphobilinogen => Hydroxymethylbilane. Reaction R00084 (BC359_04280), as in step 4 of reaction sequence 2.
5) Hydroxymethylbilane => Uroporphyrinogen III. Reaction R03165 (BC359_07390, BC359_11470, BC359_04285), as in step 5 of reaction sequence 2.
6) Uroporphyrinogen III => Precorrin 2. 2 S-Adenosyl-L-methionine + Uroporphyrinogen III <=> 2 S-Adenosyl-L-homocysteine + Precorrin 2 (R03194, EC 2.1.1.107). Catalysed by uroporphyrin-III C-methyltransferase: BC359_03105, BC359_16460, BC359_11855.
7) Precorrin 2 => Sirohydrochlorin. Precorrin 2 + NAD+ <=> Sirohydrochlorin + NADH + H+ (R03947, EC 1.3.1.76). Catalysed by precorrin-2 dehydrogenase: BC359_03115.
8) Sirohydrochlorin => Siroheme. Siroheme + 2 H+ <=> Fe2+ + Sirohydrochlorin (R02864, EC 4.99.1.4). Catalysed by sirohydrochlorin ferrochelatase: BC359_03110.

[Reaction sequence 4 (genes listed for only part of it)]
1) L-Glutamate => L-Glutamyl-tRNA(Glu). Reaction R05578. No gene is listed for this step.
2) L-Glutamyl-tRNA(Glu) => (S)-4-Amino-5-oxopentanoate. Reaction R04109 (BC359_04270), as in step 1 of reaction sequence 2.
3) (S)-4-Amino-5-oxopentanoate => 5-Aminolevulinate. Reaction R02272 (BC359_18360), as in step 2 of reaction sequence 2.
4) 5-Aminolevulinate => Porphobilinogen. Reaction R00036 (BC359_04290), as in step 3 of reaction sequence 2.
5) Porphobilinogen => Hydroxymethylbilane. Reaction R00084 (BC359_04280), as in step 4 of reaction sequence 2.
6) Hydroxymethylbilane => Uroporphyrinogen III. Reaction R03165 (BC359_07390, BC359_11470, BC359_04285), as in step 5 of reaction sequence 2.
7) Uroporphyrinogen III => Coproporphyrinogen III. Reaction R03197 (BC359_17275), as in step 6 of reaction sequence 2.
8) Coproporphyrinogen III => Protoporphyrinogen IX. Coproporphyrinogen III + 2 S-Adenosyl-L-methionine <=> Protoporphyrinogen IX + 2 CO2 + 2 L-Methionine + 2 5'-Deoxyadenosine (R06895, EC 1.3.98.3). Catalysed by oxygen-independent coproporphyrinogen III oxidase: BC359_17665, BC359_04860.
9) Protoporphyrinogen IX => Protoporphyrin. Protoporphyrinogen IX + 3 Oxygen <=> Protoporphyrin + 3 Hydrogen peroxide (R03222, EC 1.3.3.4). Catalysed by protoporphyrinogen/coproporphyrinogen III oxidase: BC359_17265.
10) Protoporphyrin => Heme. Protoporphyrin + Fe2+ <=> Heme + 2 H+ (R00310, EC 4.98.1.1). Catalysed by protoporphyrin/coproporphyrin ferrochelatase: BC359_17270.

[Further reactions]
  Cobyrinate => Cob(II)yrinate a,c diamide. Cobyrinate + 2 L-Glutamine + 2 ATP + 2 H2O <=> Cob(II)yrinate a,c diamide + 2 L-Glutamate + 2 ADP + 2 Orthophosphate (R05815, EC 6.3.5.11). Catalysed by cobyrinic acid a,c-diamide synthase: BC359_11860.
  Hydrogenobyrinate => Hydrogenobyrinate a,c diamide. Hydrogenobyrinate + 2 L-Glutamine + 2 ATP + 2 H2O <=> Hydrogenobyrinate a,c diamide + 2 Orthophosphate + 2 L-Glutamate + 2 ADP (R05224, EC 6.3.5.9). Catalysed by cobyrinic acid a,c-diamide synthase: BC359_11860.
  Cob(I)yrinate a,c diamide => Adenosyl cobyrinate a,c diamide. Cob(I)yrinate a,c diamide + ATP <=> Adenosyl cobyrinate a,c diamide + Triphosphate (R05220, EC 2.5.1.17). Catalysed by cob(I)alamin adenosyltransferase: BC359_13200.
  Uroporphyrinogen I => Coproporphyrinogen I. Uroporphyrinogen I <=> Coproporphyrinogen I + 4 CO2 (R04972, EC 4.1.1.37). Catalysed by uroporphyrinogen decarboxylase: BC359_17275.
  Heme => Heme O. Heme + H2O + trans,trans-Farnesyl diphosphate <=> Heme O + Diphosphate (R07411, EC 2.5.1.141). Catalysed by heme o synthase: BC359_10940.
  Adenosyl cobinamide => Adenosyl cobyrinate hexaamide. Adenosyl cobyrinate hexaamide + (R)-1-Aminopropan-2-ol <=> Adenosyl cobinamide + H2O (R05226, EC 3.5.1.90). Catalysed by adenosylcobinamide hydrolase: BC359_13235.
  Cob(I)alamin => Cobamide coenzyme. ATP + Cob(I)alamin <=> Triphosphate + Cobamide coenzyme (R01492, EC 2.5.1.17). Catalysed by cob(I)alamin adenosyltransferase: BC359_13200.
  L-Threonine O-3-phosphate => D-1-Aminopropan-2-ol O-phosphate. L-Threonine O-3-phosphate <=> D-1-Aminopropan-2-ol O-phosphate + CO2 (R06530, EC 4.1.1.81). Catalysed by threonine-phosphate decarboxylase: BC359_13225.
  Cobinamide => Adenosyl cobinamide. ATP + Cobinamide <=> Triphosphate + Adenosyl cobinamide (R07268, EC 2.5.1.17). Catalysed by cob(I)alamin adenosyltransferase: BC359_13200.

The pathway described above: Porphyrin metabolism - Priestia flexa
KEGG pathway bfx00860
Class: Metabolism > Metabolism of cofactors and vitamins

[Modules complete in this genome]
  Cobalamin biosynthesis, cobyrinate a,c-diamide => cobalamin (M00122)
  Siroheme biosynthesis, glutamyl-tRNA => siroheme (M00846)
  Heme biosynthesis, bacteria, glutamyl-tRNA => coproporphyrin III => heme (M00926)
